Nicotinate and nicotinamide metabolism - Dehalogenimonas formicexedens
KEGG pathway dfo00760
Organism: Dehalogenimonas formicexedens (Prokaryotes > Bacteria > Chloroflexota > Dehalogenimonas)
Projected from a reference pathway through KEGG orthologs, so not all of it need apply to this organism.
Class: Metabolism > Metabolism of cofactors and vitamins

NAD biosynthesis, aspartate => quinolinate => NAD (module M00115, complete in this genome)
1) L-Aspartate => Iminoaspartate. L-Aspartate + Oxygen <=> Iminoaspartate + Hydrogen peroxide (R00481, EC 1.4.3.16). Catalysed by L-aspartate oxidase: nadB (Dform_01875).
2) Iminoaspartate => Quinolinate. Quinolinate + 2 H2O + Orthophosphate <=> Iminoaspartate + Glycerone phosphate (R04292, EC 2.5.1.72). Catalysed by quinolinate synthase: nadA (Dform_01437).
3) Quinolinate => Nicotinate D-ribonucleotide. Nicotinate D-ribonucleotide + Diphosphate + CO2 <=> Quinolinate + 5-Phospho-alpha-D-ribose 1-diphosphate (R03348, EC 2.4.2.19). Catalysed by nicotinate-nucleotide pyrophosphorylase (carboxylating): nadC (Dform_01874).
4) Nicotinate D-ribonucleotide <=> Deamino-NAD+. ATP + Nicotinate D-ribonucleotide <=> Diphosphate + Deamino-NAD+ (R03005, EC 2.7.7.18). Catalysed by nicotinate-nucleotide adenylyltransferase: nadD (Dform_02210).
5) Deamino-NAD+ => NAD+. ATP + Deamino-NAD+ + L-Glutamine + H2O <=> AMP + Diphosphate + NAD+ + L-Glutamate (R00257, EC 6.3.5.1). Catalysed by NAD+ synthase (glutamine-hydrolysing): nadE (Dform_01046).

Further reactions
- Nicotinate D-ribonucleotide <=> Nicotinate. Nicotinate D-ribonucleotide + Diphosphate + ADP + Orthophosphate <=> Nicotinate + 5-Phospho-alpha-D-ribose 1-diphosphate + ATP + H2O + H+ (R01724, EC 6.3.4.21). Catalysed by nicotinate phosphoribosyltransferase: pncB (Dform_02106).
- Nicotinate D-ribonucleotide => Nicotinate D-ribonucleoside. Nicotinate D-ribonucleotide + H2O <=> Nicotinate D-ribonucleoside + Orthophosphate (R03346, EC 3.1.3.5). Catalysed by 5'/3'-nucleotidase: surE (Dform_01002).
- Deamino-NAD+ => Nicotinate D-ribonucleotide. Deamino-NAD+ + H2O <=> AMP + Nicotinate D-ribonucleotide (R03004, EC 3.6.1.9). Catalysed by nucleoside triphosphate diphosphatase: Dform_00030.
- NAD+ => Nicotinamide D-ribonucleotide. NAD+ + H2O <=> AMP + Nicotinamide D-ribonucleotide (R00103, EC 3.6.1.9). Catalysed by nucleoside triphosphate diphosphatase: Dform_00030.
- Nicotinamide D-ribonucleotide <=> NAD+. ATP + Nicotinamide D-ribonucleotide <=> Diphosphate + NAD+ (R00137, EC 2.7.7.18). Catalysed by nicotinate-nucleotide adenylyltransferase: nadD.
- NAD+ => NADP+. ATP + NAD+ <=> ADP + NADP+ (R00104, EC 2.7.1.23). Catalysed by NAD+ kinase: ppnK (Dform_01245).
- Nicotinamide D-ribonucleotide => Nicotinate D-ribonucleotide. Nicotinamide D-ribonucleotide + H2O <=> Nicotinate D-ribonucleotide + Ammonia (R02322, EC 3.5.1.42). Catalysed by nicotinamide-nucleotide amidase: pncC (Dform_00566).
- Nicotinamide D-ribonucleotide => Nicotinamide-beta-riboside. Nicotinamide D-ribonucleotide + H2O <=> Nicotinamide-beta-riboside + Orthophosphate (R02323, EC 3.1.3.5). Catalysed by 5'/3'-nucleotidase: surE.

Modules complete in this genome
- NAD biosynthesis, aspartate => quinolinate => NAD (M00115)
